# Purine metabolism - Kitasatospora aureofaciens
KEGG pathway kau00230
Organism: Kitasatospora aureofaciens (Prokaryotes > Bacteria > Actinomycetota > Kitasatospora)
Genes are placed on KEGG's reference pathway by orthology. The organism may not use every step.
Class: Metabolism > Nucleotide metabolism

## De novo purine biosynthesis, PRPP + glutamine => IMP (module M00048, complete in this genome)
1. 5-Phospho-alpha-D-ribose 1-diphosphate + L-Glutamine => 5-Phosphoribosylamine. 5-Phosphoribosylamine + Diphosphate + L-Glutamate <=> L-Glutamine + 5-Phospho-alpha-D-ribose 1-diphosphate + H2O (R01072, EC 2.4.2.14). Catalysed by amidophosphoribosyltransferase: B6264_10570.
2. 5-Phosphoribosylamine => 5'-Phosphoribosylglycinamide. ATP + 5-Phosphoribosylamine + Glycine <=> ADP + Orthophosphate + 5'-Phosphoribosylglycinamide (R04144, EC 6.3.4.13). Catalysed by phosphoribosylamine---glycine ligase: B6264_11785.
3. 5'-Phosphoribosylglycinamide => 5'-Phosphoribosyl-N-formylglycinamide. 10-Formyltetrahydrofolate + 5'-Phosphoribosylglycinamide <=> Tetrahydrofolate + 5'-Phosphoribosyl-N-formylglycinamide (R04325, EC 2.1.2.2). Catalysed by phosphoribosylglycinamide formyltransferase 1: B6264_14775.
4. 5'-Phosphoribosyl-N-formylglycinamide => 2-(Formamido)-N1-(5'-phosphoribosyl)acetamidine. ATP + 5'-Phosphoribosyl-N-formylglycinamide + L-Glutamine + H2O <=> ADP + Orthophosphate + 2-(Formamido)-N1-(5'-phosphoribosyl)acetamidine + L-Glutamate (R04463, EC 6.3.5.3). Catalysed by phosphoribosylformylglycinamidine synthase subunit PurS: B6264_11840; phosphoribosylformylglycinamidine synthase subunit PurQ / glutaminase: B6264_11845; phosphoribosylformylglycinamidine synthase subunit PurL: B6264_11850.
5. 2-(Formamido)-N1-(5'-phosphoribosyl)acetamidine => Aminoimidazole ribotide. ATP + 2-(Formamido)-N1-(5'-phosphoribosyl)acetamidine <=> ADP + Orthophosphate + Aminoimidazole ribotide (R04208, EC 6.3.3.1). Catalysed by phosphoribosylformylglycinamidine cyclo-ligase: B6264_10565.
6. Aminoimidazole ribotide => 5-Carboxyamino-1-(5-phospho-D-ribosyl)imidazole. ATP + Aminoimidazole ribotide + HCO3- <=> ADP + Orthophosphate + 5-Carboxyamino-1-(5-phospho-D-ribosyl)imidazole (R07404, EC 6.3.4.18). Catalysed by 5-(carboxyamino)imidazole ribonucleotide synthase: B6264_15255.
7. 5-Carboxyamino-1-(5-phospho-D-ribosyl)imidazole <=> 1-(5-Phospho-D-ribosyl)-5-amino-4-imidazolecarboxylate (R07405, EC 5.4.99.18). Catalysed by 5-(carboxyamino)imidazole ribonucleotide mutase: B6264_15260.
8. 1-(5-Phospho-D-ribosyl)-5-amino-4-imidazolecarboxylate <=> 1-(5'-Phosphoribosyl)-5-amino-4-(N-succinocarboxamide)-imidazole. ATP + 1-(5-Phospho-D-ribosyl)-5-amino-4-imidazolecarboxylate + L-Aspartate <=> ADP + Orthophosphate + 1-(5'-Phosphoribosyl)-5-amino-4-(N-succinocarboxamide)-imidazole (R04591, EC 6.3.2.6). Catalysed by phosphoribosylaminoimidazole-succinocarboxamide synthase: B6264_11800.
9. 1-(5'-Phosphoribosyl)-5-amino-4-(N-succinocarboxamide)-imidazole <=> 1-(5'-Phosphoribosyl)-5-amino-4-imidazolecarboxamide. 1-(5'-Phosphoribosyl)-5-amino-4-(N-succinocarboxamide)-imidazole <=> Fumarate + 1-(5'-Phosphoribosyl)-5-amino-4-imidazolecarboxamide (R04559, EC 4.3.2.2). Catalysed by adenylosuccinate lyase: B6264_27405.
10. 1-(5'-Phosphoribosyl)-5-amino-4-imidazolecarboxamide => 1-(5'-Phosphoribosyl)-5-formamido-4-imidazolecarboxamide. 10-Formyltetrahydrofolate + 1-(5'-Phosphoribosyl)-5-amino-4-imidazolecarboxamide <=> Tetrahydrofolate + 1-(5'-Phosphoribosyl)-5-formamido-4-imidazolecarboxamide (R04560, EC 2.1.2.3). Catalysed by phosphoribosylaminoimidazolecarboxamide formyltransferase / IMP cyclohydrolase: B6264_14780.
11. 1-(5'-Phosphoribosyl)-5-formamido-4-imidazolecarboxamide <=> IMP. IMP + H2O <=> 1-(5'-Phosphoribosyl)-5-formamido-4-imidazolecarboxamide (R01127, EC 3.5.4.10). Catalysed by phosphoribosylaminoimidazolecarboxamide formyltransferase / IMP cyclohydrolase: B6264_14780.

## Guanine ribonucleotide biosynthesis, IMP => GDP,GTP (module M00050, complete in this genome)
1. IMP => Xanthosine 5'-phosphate. IMP + NAD+ + H2O <=> Xanthosine 5'-phosphate + NADH + H+ (R01130, EC 1.1.1.205). Catalysed by IMP dehydrogenase: B6264_14625, B6264_14630, B6264_22930.
2. Xanthosine 5'-phosphate => GMP. ATP + Xanthosine 5'-phosphate + Ammonia <=> AMP + Diphosphate + GMP (R01230, EC 6.3.5.2). Catalysed by GMP synthase (glutamine-hydrolysing): B6264_14680. Alternatively: ATP + Xanthosine 5'-phosphate + L-Glutamine + H2O <=> AMP + Diphosphate + GMP + L-Glutamate (R01231, EC 6.3.5.2). Catalysed by GMP synthase (glutamine-hydrolysing): B6264_14680.
3. GMP <=> GDP. ATP + GMP <=> ADP + GDP (R00332, EC 2.7.4.8). Catalysed by guanylate kinase: B6264_21930.
4. GDP <=> GTP. ATP + GDP <=> ADP + GTP (R00330, EC 2.7.4.6). Catalysed by nucleoside-diphosphate kinase: B6264_17160.

## Adenine ribonucleotide biosynthesis, IMP => ADP,ATP (module M00049, complete in this genome)
1. IMP => N6-(1,2-Dicarboxyethyl)-AMP. GTP + IMP + L-Aspartate <=> GDP + Orthophosphate + N6-(1,2-Dicarboxyethyl)-AMP (R01135, EC 6.3.4.4). Catalysed by adenylosuccinate synthase: B6264_10580.
2. N6-(1,2-Dicarboxyethyl)-AMP => AMP. N6-(1,2-Dicarboxyethyl)-AMP <=> Fumarate + AMP (R01083, EC 4.3.2.2). Catalysed by adenylosuccinate lyase: B6264_27405.
3. AMP <=> ADP. ATP + AMP <=> 2 ADP (R00127, EC 2.7.4.3). Catalysed by adenylate kinase: B6264_14450.
4. ADP <=> ATP. ATP + NDP <=> ADP + Nucleoside triphosphate (R00331, EC 2.7.4.6). Catalysed by nucleoside-diphosphate kinase: B6264_17160.

## Deoxyribonucleotide biosynthesis, ADP/GDP/CDP/UDP => dATP/dGTP/dCTP/dUTP (module M00053, complete in this genome)
1. ADP => dADP. dADP + Thioredoxin disulfide + H2O <=> Thioredoxin + ADP (R02017, EC 1.17.4.1). Catalysed by ribonucleoside-diphosphate reductase alpha chain: B6264_05665, B6264_07445; ribonucleoside-diphosphate reductase beta chain: B6264_07450.
2. dADP <=> dATP. ATP + dADP <=> ADP + dATP (R01137, EC 2.7.4.6). Catalysed by nucleoside-diphosphate kinase: B6264_17160.
3. New starting compound: GDP => dGDP. dGDP + Thioredoxin disulfide + H2O <=> GDP + Thioredoxin (R02019, EC 1.17.4.1). Catalysed by ribonucleoside-diphosphate reductase alpha chain: B6264_05665, B6264_07445; ribonucleoside-diphosphate reductase beta chain: B6264_07450.
4. dGDP <=> dGTP. ATP + dGDP <=> ADP + dGTP (R01857, EC 2.7.4.6). Catalysed by nucleoside-diphosphate kinase: B6264_17160.
5. New starting compound: CDP => dCDP. dCDP + Thioredoxin disulfide + H2O <=> Thioredoxin + CDP (R02024, EC 1.17.4.1). Catalysed by ribonucleoside-diphosphate reductase alpha chain: B6264_05665, B6264_07445; ribonucleoside-diphosphate reductase beta chain: B6264_07450.
6. dCDP => dCTP. ATP + dCDP <=> ADP + dCTP (R02326, EC 2.7.4.6). Catalysed by nucleoside-diphosphate kinase: B6264_17160.
7. New starting compound: UDP => dUDP. dUDP + Thioredoxin disulfide + H2O <=> Thioredoxin + UDP (R02018, EC 1.17.4.1). Catalysed by ribonucleoside-diphosphate reductase alpha chain: B6264_05665, B6264_07445; ribonucleoside-diphosphate reductase beta chain: B6264_07450.
8. dUDP => dUTP. ATP + dUDP <=> ADP + dUTP (R02331, EC 2.7.4.6). Catalysed by nucleoside-diphosphate kinase: B6264_17160.

## Purine degradation, xanthine => urea (module M00546, partly present)
1. Xanthine => Urate. Reaction R02103 or R02107. No gene is listed for this step.
2. Urate => 5-Hydroxyisourate. Urate + Oxygen + H2O <=> 5-Hydroxyisourate + Hydrogen peroxide (R02106, EC 1.7.3.3). Catalysed by urate oxidase: B6264_01120.
3. 5-Hydroxyisourate => 5-Hydroxy-2-oxo-4-ureido-2,5-dihydro-1H-imidazole-5-carboxylate. 5-Hydroxyisourate + H2O <=> 5-Hydroxy-2-oxo-4-ureido-2,5-dihydro-1H-imidazole-5-carboxylate (R06601, EC 3.5.2.17). Catalysed by 5-hydroxyisourate hydrolase: B6264_01115.
4. 5-Hydroxy-2-oxo-4-ureido-2,5-dihydro-1H-imidazole-5-carboxylate => (S)-Allantoin. 5-Hydroxy-2-oxo-4-ureido-2,5-dihydro-1H-imidazole-5-carboxylate <=> (S)-Allantoin + CO2 (R06604, EC 4.1.1.97). Catalysed by 2-oxo-4-hydroxy-4-carboxy-5-ureidoimidazoline decarboxylase: B6264_01110, B6264_14880.
5. (S)-Allantoin <=> Allantoate. (S)-Allantoin + H2O <=> Allantoate (R02425, EC 3.5.2.5). Catalysed by allantoinase: B6264_01080.
6. Allantoate <=> Urea. Allantoate + H2O <=> (S)-Ureidoglycolate + Urea (R02422, EC 3.5.3.4). Catalysed by allantoicase: B6264_01075.

## Adenine ribonucleotide degradation, AMP => Urate (module M00958, partly present)
1. AMP => IMP. Reaction R00181. No gene is listed for this step.
2. IMP => Inosine. IMP + H2O <=> Inosine + Orthophosphate (R01126, EC 3.1.3.5). Catalysed by 5'-nucleotidase: B6264_09895; 5'-nucleotidase: B6264_16160.
3. From the substrate of step 1: AMP => Adenosine. AMP + H2O <=> Adenosine + Orthophosphate (R00183, EC 3.1.3.5). Catalysed by 5'-nucleotidase: B6264_09895; 5'-nucleotidase: B6264_16160.
4. Adenosine => Inosine. Adenosine + H2O <=> Inosine + Ammonia (R01560, EC 3.5.4.4). Catalysed by adenosine deaminase: B6264_14085, B6264_14950; purine-nucleoside/S-methyl-5'-thioadenosine phosphorylase / adenosine deaminase: B6264_19235.
5. Inosine <=> Hypoxanthine. Inosine + Orthophosphate <=> Hypoxanthine + alpha-D-Ribose 1-phosphate (R01863, EC 2.4.2.1). Catalysed by purine-nucleoside phosphorylase: B6264_15040; purine-nucleoside/S-methyl-5'-thioadenosine phosphorylase / adenosine deaminase: B6264_19235.
6. Hypoxanthine => Xanthine. Reaction R01768 or R01769. No gene is listed for this step.
7. Xanthine => Urate. Reaction R02103 or R02107. No gene is listed for this step.

## Guanine ribonucleotide degradation, GMP => Urate (module M00959, partly present)
1. GMP => Guanosine. GMP + H2O <=> Guanosine + Orthophosphate (R01227, EC 3.1.3.5). Catalysed by 5'-nucleotidase: B6264_09895; 5'-nucleotidase: B6264_16160.
2. Guanosine <=> Guanine. Guanosine + Orthophosphate <=> Guanine + alpha-D-Ribose 1-phosphate (R02147, EC 2.4.2.1). Catalysed by purine-nucleoside phosphorylase: B6264_15040; purine-nucleoside/S-methyl-5'-thioadenosine phosphorylase / adenosine deaminase: B6264_19235.
3. Guanine => Xanthine. Reaction R01676. No gene is listed for this step.
4. Xanthine => Urate. Reaction R02103 or R02107. No gene is listed for this step.

## Further reactions
D-Ribose 5-phosphate => 5-Phospho-alpha-D-ribose 1-diphosphate. ATP + D-Ribose 5-phosphate <=> AMP + 5-Phospho-alpha-D-ribose 1-diphosphate (R01049, EC 2.7.6.1). Catalysed by ribose-phosphate pyrophosphokinase: B6264_08550.
1-(5'-Phosphoribosyl)-5-amino-4-imidazolecarboxamide <=> 5-Amino-4-imidazolecarboxyamide. 1-(5'-Phosphoribosyl)-5-amino-4-imidazolecarboxamide + Diphosphate <=> 5-Amino-4-imidazolecarboxyamide + 5-Phospho-alpha-D-ribose 1-diphosphate (R04378, EC 2.4.2.7). Catalysed by adenine phosphoribosyltransferase: B6264_21700, B6264_22940.
Hypoxanthine => IMP. IMP + Diphosphate <=> Hypoxanthine + 5-Phospho-alpha-D-ribose 1-diphosphate (R01132, EC 2.4.2.8). Catalysed by hypoxanthine phosphoribosyltransferase: B6264_09775.
Adenine <=> Deoxyadenosine. Deoxyadenosine + Orthophosphate <=> Adenine + 2-Deoxy-D-ribose 1-phosphate (R02557, EC 2.4.2.1). Catalysed by purine-nucleoside phosphorylase: B6264_15040.
dAMP <=> dADP. ATP + dAMP <=> ADP + dADP (R01547, EC 2.7.4.3). Catalysed by adenylate kinase: B6264_14450.
dAMP <=> Deoxyadenosine. dAMP + H2O <=> Deoxyadenosine + Orthophosphate (R02088, EC 3.1.3.5). Catalysed by 5'-nucleotidase: B6264_09895; 5'-nucleotidase: B6264_16160.
Deoxyadenosine => Deoxyinosine. Deoxyadenosine + H2O <=> Deoxyinosine + Ammonia (R02556, EC 3.5.4.4). Catalysed by adenosine deaminase: B6264_14085, B6264_14950.
Deoxyinosine <=> Hypoxanthine. Deoxyinosine + Orthophosphate <=> Hypoxanthine + 2-Deoxy-D-ribose 1-phosphate (R02748, EC 2.4.2.1). Catalysed by purine-nucleoside phosphorylase: B6264_15040.
AMP <=> Adenine. AMP + Diphosphate <=> Adenine + 5-Phospho-alpha-D-ribose 1-diphosphate (R00190, EC 2.4.2.7). Catalysed by adenine phosphoribosyltransferase: B6264_21700, B6264_22940.
Adenosine <=> AMP. ATP + Adenosine <=> ADP + AMP (R00185, EC 2.7.1.20). Catalysed by adenosine kinase: B6264_18885.
Adenosine <=> Adenine. Adenosine + Orthophosphate <=> Adenine + alpha-D-Ribose 1-phosphate (R01561, EC 2.4.2.1). Catalysed by purine-nucleoside phosphorylase: B6264_15040; purine-nucleoside/S-methyl-5'-thioadenosine phosphorylase / adenosine deaminase: B6264_19235.
Xanthine => Xanthosine 5'-phosphate. Xanthosine 5'-phosphate + Diphosphate <=> Xanthine + 5-Phospho-alpha-D-ribose 1-diphosphate (R02142, EC 2.4.2.8). Catalysed by hypoxanthine phosphoribosyltransferase: B6264_09775.
Xanthosine 5'-phosphate => Xanthosine. Xanthosine 5'-phosphate + H2O <=> Xanthosine + Orthophosphate (R02719, EC 3.1.3.5). Catalysed by 5'-nucleotidase: B6264_09895; 5'-nucleotidase: B6264_16160.
Xanthosine <=> Xanthine. Xanthosine + Orthophosphate <=> Xanthine + alpha-D-Ribose 1-phosphate (R02297, EC 2.4.2.1). Catalysed by purine-nucleoside phosphorylase: B6264_15040.
Urea => HCO3- + Ammonia. Urea + 2 H2O <=> HCO3- + 2 Ammonia (R13420, EC 3.5.1.5). Catalysed by urease subunit alpha: B6264_20085, B6264_02130; urease subunit beta: B6264_02135; urease subunit gamma: B6264_02145; urease subunit gamma/beta: B6264_20090.
ADP => P1,P4-Bis(5'-adenosyl)tetraphosphate. ADP + ATP <=> Orthophosphate + P1,P4-Bis(5'-adenosyl)tetraphosphate (R00126, EC 2.7.7.53). Catalysed by ATP adenylyltransferase: B6264_21610.
ATP => 3',5'-Cyclic AMP. ATP <=> 3',5'-Cyclic AMP + Diphosphate (R00089, EC 4.6.1.1). Catalysed by adenylate cyclase: B6264_15090.
3',5'-Cyclic AMP => AMP. 3',5'-Cyclic AMP + H2O <=> AMP (R00191, EC 3.1.4.53). Catalysed by 3',5'-cyclic-AMP phosphodiesterase: B6264_27140.
GMP => IMP. IMP + Ammonia + NADP+ <=> GMP + NADPH + H+ (R01134, EC 1.7.1.7). Catalysed by GMP reductase: B6264_23175.
Guanine => GMP. GMP + Diphosphate <=> Guanine + 5-Phospho-alpha-D-ribose 1-diphosphate (R01229, EC 2.4.2.8). Catalysed by hypoxanthine phosphoribosyltransferase: B6264_09775.
dGTP => dGMP. dGTP + H2O <=> dGMP + Diphosphate (R01855, EC 3.6.1.-). Catalysed by XTP/dITP diphosphohydrolase: B6264_15940.
dGMP <=> Deoxyguanosine. dGMP + H2O <=> Deoxyguanosine + Orthophosphate (R01968, EC 3.1.3.5). Catalysed by 5'-nucleotidase: B6264_09895; 5'-nucleotidase: B6264_16160.
dGMP <=> dGDP. ATP + dGMP <=> ADP + dGDP (R02090, EC 2.7.4.8). Catalysed by guanylate kinase: B6264_21930.
N6-Succino-2-amino-2'-deoxyadenylate => dZMP. N6-Succino-2-amino-2'-deoxyadenylate <=> dZMP + Fumarate (R12851, EC 4.3.2.2). Catalysed by adenylosuccinate lyase: B6264_27405.
dZMP => dZDP. dZMP + ATP <=> dZDP + ADP (R12852, EC 2.7.4.8). Catalysed by guanylate kinase: B6264_21930.
dZDP => dZTP. dZDP + ATP <=> dZTP + ADP (R12853, EC 2.7.4.6). Catalysed by nucleoside-diphosphate kinase: B6264_17160.
Deoxyguanosine <=> Guanine. Deoxyguanosine + Orthophosphate <=> Guanine + 2-Deoxy-D-ribose 1-phosphate (R01969, EC 2.4.2.1). Catalysed by purine-nucleoside phosphorylase: B6264_15040.
dGTP => Deoxyguanosine. dGTP + H2O <=> Deoxyguanosine + Triphosphate (R01856, EC 3.1.5.1). Catalysed by dGTPase: B6264_17690.
GTP => Guanosine 3'-diphosphate 5'-triphosphate. ATP + GTP <=> AMP + Guanosine 3'-diphosphate 5'-triphosphate (R00429, EC 2.7.6.5). Catalysed by GTP diphosphokinase / guanosine-3',5'-bis(diphosphate) 3'-diphosphatase: B6264_21705, B6264_05720.
Guanosine 3'-diphosphate 5'-triphosphate <=> Guanosine 3',5'-bis(diphosphate). Guanosine 3'-diphosphate 5'-triphosphate + H2O <=> Guanosine 3',5'-bis(diphosphate) + Orthophosphate (R03409, EC 3.6.1.11, 3.6.1.40). Catalysed by exopolyphosphatase / guanosine-5'-triphosphate,3'-diphosphate pyrophosphatase: B6264_13545, B6264_08435.
Guanosine 3',5'-bis(diphosphate) <=> GDP. Guanosine 3',5'-bis(diphosphate) + H2O <=> GDP + Diphosphate (R00336, EC 3.1.7.2). Catalysed by GTP diphosphokinase / guanosine-3',5'-bis(diphosphate) 3'-diphosphatase: B6264_21705, B6264_05720.
GTP => 3',5'-Cyclic GMP. GTP <=> 3',5'-Cyclic GMP + Diphosphate (R00434, EC 4.6.1.1). Catalysed by adenylate cyclase: B6264_15090.
IDP <=> ITP. ATP + IDP <=> ADP + ITP (R00722, EC 2.7.4.6). Catalysed by nucleoside-diphosphate kinase: B6264_17160.
ITP => IMP. ITP + H2O <=> IMP + Diphosphate (R00720, EC 3.6.1.66). Catalysed by XTP/dITP diphosphohydrolase: B6264_15940.
XTP => Xanthosine 5'-phosphate. XTP + H2O <=> Xanthosine 5'-phosphate + Diphosphate (R02720, EC 3.6.1.66). Catalysed by XTP/dITP diphosphohydrolase: B6264_15940.
dIDP <=> dITP. ATP + dIDP <=> ADP + dITP (R03530, EC 2.7.4.6). Catalysed by nucleoside-diphosphate kinase: B6264_17160.
dITP => 2'-Deoxyinosine 5'-phosphate. dITP + H2O <=> 2'-Deoxyinosine 5'-phosphate + Diphosphate (R03531, EC 3.6.1.66). Catalysed by XTP/dITP diphosphohydrolase: B6264_15940.
2',3'-Cyclic AMP => 3'-AMP. 2',3'-Cyclic AMP + H2O <=> 3'-AMP (R03537, EC 3.1.4.16). Catalysed by 2',3'-cyclic-nucleotide 2'-phosphodiesterase / 3'-nucleotidase: B6264_19565.
3'-AMP => Adenosine. 3'-AMP + H2O <=> Adenosine + Orthophosphate (R01562, EC 3.1.3.6). Catalysed by 2',3'-cyclic-nucleotide 2'-phosphodiesterase / 3'-nucleotidase: B6264_19565.
2',3'-Cyclic GMP => Guanosine 3'-phosphate. 2',3'-Cyclic GMP + H2O <=> Guanosine 3'-phosphate (R05135, EC 3.1.4.16). Catalysed by 2',3'-cyclic-nucleotide 2'-phosphodiesterase / 3'-nucleotidase: B6264_19565.
Guanosine 3'-phosphate => Guanosine. Guanosine 3'-phosphate + H2O <=> Guanosine + Orthophosphate (R02148, EC 3.1.3.6). Catalysed by 2',3'-cyclic-nucleotide 2'-phosphodiesterase / 3'-nucleotidase: B6264_19565.
Sulfate => Adenylyl sulfate. ATP + Sulfate <=> Diphosphate + Adenylyl sulfate (R00529, EC 2.7.7.4). Catalysed by sulfate adenylyltransferase subunit 1: B6264_19970; sulfate adenylyltransferase subunit 2: B6264_19975.
Adenylyl sulfate => 3'-Phosphoadenylyl sulfate. ATP + Adenylyl sulfate <=> ADP + 3'-Phosphoadenylyl sulfate (R00509, EC 2.7.1.25). Catalysed by adenylylsulfate kinase: B6264_19980.
Adenylyl sulfate => P1,P4-Bis(5'-adenosyl)tetraphosphate. Adenylyl sulfate + ATP <=> Sulfate + P1,P4-Bis(5'-adenosyl)tetraphosphate (R01618, EC 2.7.7.53). Catalysed by ATP adenylyltransferase: B6264_21610.

## Modules complete in this genome
De novo purine biosynthesis, PRPP + glutamine => IMP (M00048)
Adenine ribonucleotide biosynthesis, IMP => ADP,ATP (M00049)
Guanine ribonucleotide biosynthesis, IMP => GDP,GTP (M00050)
Deoxyribonucleotide biosynthesis, ADP/GDP/CDP/UDP => dATP/dGTP/dCTP/dUTP (M00053)
PRPP biosynthesis, ribose-5P => PRPP (M00005)
